Integrin signaling - Nicrophorus vespilloides (burying beetle)
KEGG pathway nvl04518
Organism: Nicrophorus vespilloides (burying beetle) (Eukaryotes > Animals > Insects > Coleoptera)
Projected from a reference pathway through KEGG orthologs, so not all of it need apply to this organism.

[Interactions and regulation (reference wiring, genes placed by orthology)]
LanA group (LanA, LanB1, 108558325 [LAMA1_2], 108563820 [LAMA1_2], 108562371 [LAMB1], 108557239 [LAMC1], 108557243 [LAMC1], 108558570 [LAMC1], 108564176 [LAMC1]) activates the complex of mys/108557801 [ITGB1]/108566822 [ITGB1] + 108557716 [ITGA3].
Col4a1 group (Col4a1, 108568888 [COL2A], 108569392 [COL4A], 108561009 [COL9A]) activates mys/108557801 [ITGB1]/108566822 [ITGB1].
LanA group activates mys/108557801 [ITGB1]/108566822 [ITGB1].
Col4a1 group activates mys/108557801 [ITGB1]/108566822 [ITGB1].
LanA group activates mys/108557801 [ITGB1]/108566822 [ITGB1].
108568621 [THBS2S] activates the complex of mys/108557801 [ITGB1]/108566822 [ITGB1] + 108557716 [ITGA3].
LanA group activates mys/108557801 [ITGB1]/108566822 [ITGB1].
108561623 [FBN1] activates mys/108557801 [ITGB1]/108566822 [ITGB1].
108568621 [THBS2S] activates mys/108557801 [ITGB1]/108566822 [ITGB1].
Col4a1 group activates mys/108557801 [ITGB1]/108566822 [ITGB1].
Col4a1 group activates mys/108557801 [ITGB1]/108566822 [ITGB1].
LanA group activates mys/108557801 [ITGB1]/108566822 [ITGB1].
108568621 [THBS2S] activates mys/108557801 [ITGB1]/108566822 [ITGB1].
LanB1 group (Col4a1, LanA, LanB1, 108568888 [COL2A], 108569392 [COL4A], 108561009 [COL9A], 108568621 [THBS2S], 108561623 [FBN1], 108558325 [LAMA1_2], 108563820 [LAMA1_2], 108562371 [LAMB1], 108557239 [LAMC1], 108557243 [LAMC1], 108558570 [LAMC1], 108564176 [LAMC1]) activates the complex of mys/108557801 [ITGB1]/108566822 [ITGB1] + 108557716 [ITGA3].
The complex of mys/108557801 [ITGB1]/108566822 [ITGB1] + 108557716 [ITGA3] activates cher/108567672 [FLNA]/108567696 [FLNA], rhea, 108566128 [VCL], 108561818 [PXN], 108556321 [ACTN1_4], 108564388 [FERMT2], the complex of 108569286 [PARV] + stck + Ilk, Fak and Src64B.
108561818 [PXN] activates 108557032 [ACTB_G1] group (108557032 [ACTB_G1], 108564780 [ACTB_G1], 108564786 [ACTB_G1], 108569314 [ACTB_G1]).
108566128 [VCL] activates 108557032 [ACTB_G1] group.
rhea activates 108557032 [ACTB_G1] group.
cher/108567672 [FLNA]/108567696 [FLNA] activates 108557032 [ACTB_G1] group.
The complex of 108569286 [PARV] + stck + Ilk activates 108557032 [ACTB_G1] group.
108556321 [ACTN1_4] activates 108557032 [ACTB_G1] group.
Src64B activates Pi3K21B/Pi3K92E.
Pi3K21B/Pi3K92E indirectly activates 108559424 [AKT].
108559424 [AKT] activates Tor by phosphorylation.
Fak activates Pi3K21B/Pi3K92E.
Ilk inhibits sgg by phosphorylation.
Ilk activates 108559424 [AKT] by phosphorylation.
sgg inhibits 108563838 [CTNNB1]/108563842 [CTNNB1] by phosphorylation.
108563838 [CTNNB1]/108563842 [CTNNB1] indirectly activates 108558379 [CCND2]/108559855 [CCND2]/108564685 [CCND2].
Mtl group (Mtl, 108558316 [RAC1], 108558544 [RAC1], 108558545 [RAC1], 108558546 [RAC1], 108558762 [RAC1], 108562902 [RAC1], 108563214 [RAC1]) indirectly activates 108557032 [ACTB_G1] group.
Cdc42 indirectly activates 108557032 [ACTB_G1] group.
Egfr/Pvr binds dock.
dock binds stck.

[Genes]
108568888: fibril-forming collagen alpha chain-like [K19719]
108569392: collagen alpha-2(IV) chain-like [K06237]
Col4a1 (108569393): collagen alpha-2(IV) chain [K06237]
108561009: collagen alpha-1(IX) chain-like isoform X1 [K08131]
108558325: laminin subunit alpha-1-like [K05637]
108563820: laminin subunit alpha-1-like [K05637]
LanA (108564488): laminin subunit alpha isoform X1 [K06240]
108562371: laminin subunit beta-1-like [K05636]
LanB1 (108567068): laminin subunit beta-1 isoform X1 [K05636]
108557239: laminin subunit gamma-1-like [K05635]
108557243: laminin subunit gamma-1-like [K05635]
108558570: laminin subunit gamma-1-like [K05635]
108564176: laminin subunit gamma-1-like [K05635]
108557801: integrin beta-PS-like isoform X1 [K05719]
mys (108563613): integrin beta-PS isoform X1 [K05719]
108566822: integrin beta-PS-like [K05719]
108568621: cartilage oligomeric matrix protein [K04659]
108557716: integrin alpha-6-like [K06482]
108561623: fibrillin-1 [K06825]
cher (108562060): filamin-A isoform X1 [K04437]
108567672: filamin-C-like [K04437]
108567696: filamin-A-like isoform X1 [K04437]
rhea (108561360): talin-2 isoform X1 [K06271]
108561818: leupaxin isoform X1 [K05760]
108566128: vinculin isoform X1 [K05700]
108556321: alpha-actinin, sarcomeric [K05699]
108564388: unc-112-related protein [K17083]
108569286: beta-parvin [K06275]
Ilk (108565932): integrin-linked protein kinase [K06272; EC 2.7.11.1]
stck (108565887): LIM and senescent cell antigen-like-containing domain protein 1 isoform X1 [K23354]
108557032: actin-5C [K05692]
108564780: actin, muscle-like [K05692]
108564786: actin, acrosomal process isoform-like [K05692]
108569314: LOW QUALITY PROTEIN: actin, muscle-like [K05692]
108558316: ras-related protein Rac1 [K04392]
108558544: rac-like GTP-binding protein ARAC9 [K04392]
108558545: ras-like GTP-binding protein RhoL [K04392]
108558546: ras-like GTP-binding protein RhoL [K04392]
108558762: ras-like GTP-binding protein RhoL [K04392]
Mtl (108561446): ras-related C3 botulinum toxin substrate 1 [K04392]
108562902: ras-like GTP-binding protein RhoL isoform X1 [K04392]
108563214: ras-related protein ced-10-like [K04392]
Cdc42 (108560692): cdc42 homolog [K04393]
sgg (108568051): glycogen synthase kinase-3 beta isoform X1 [K03083; EC 2.7.11.26]
108563838: armadillo segment polarity protein-like [K02105]
108563842: armadillo segment polarity protein isoform X1 [K02105]
108558379: G1/S-specific cyclin-D2-like [K10151]
108559855: G1/S-specific cyclin-D2-like [K10151]
108564685: G1/S-specific cyclin-D2-like [K10151]
108559424: RAC serine/threonine-protein kinase isoform X1 [K04456; EC 2.7.11.1]
Tor (108556975): target of rapamycin [K07203; EC 2.7.11.1]
Fak (108562904): focal adhesion kinase 1 isoform X1 [K05725; EC 2.7.10.2]
Src64B (108560093): tyrosine-protein kinase Src64B [K05704; EC 2.7.10.2]
Pi3K92E (108565087): phosphatidylinositol 4,5-bisphosphate 3-kinase catalytic subunit delta isoform [K00922; EC 2.7.1.153]
Pi3K21B (108559788): phosphatidylinositol 3-kinase regulatory subunit alpha isoform X1 [K02649]
Egfr (108556379): epidermal growth factor receptor isoform X1 [K04361; EC 2.7.10.1]
Pvr (108569966): vascular endothelial growth factor receptor 1 isoform X1 [K05096; EC 2.7.10.1]
dock (108567995): cytoplasmic protein NCK1 isoform X1 [K19862]
